palmitoleate biosynthesis I (from (5Z)-dodec-5-enoate) in Pleurocladia lacustris
Subsystem of phaeogem Pleurocladia lacustris, a genome-scale metabolic model of Pleurocladia lacustris. It holds 9 reactions and 39 genes.

- a (5Z)-dodec-5-enoyl-[acp] + a malonyl-[acp] + H+ -> a (7Z)-3-oxotetradec-7-enoyl-[acp] + a soluble [acyl-carrier protein] + CO2 in the cytosol. RXN-10654, encoded by (P_lacustris_contig264_7907_1) or (P_lacustris_contig1183_1393_1) or (P_lacustris_contig285_8285_1) or (P_lacustris_contig264_7906_1) or (P_lacustris_contig264_7906_1 and P_lacustris_contig264_7907_1 and P_lacustris_contig285_8285_1) or (P_lacustris_contig264_7906_1 and P_lacustris_contig264_7907_1).
- a (7Z)-3-oxotetradec-7-enoyl-[acp] + NADPH + H+ -> a (3R,7Z)-3-hydroxytetradec-7-enoyl-[acp] + NADP+ in the cytosol. RXN-10655, encoded by (P_lacustris_contig1567_3716_1) or (P_lacustris_contig221_6568_1) or (P_lacustris_contig1603_3922_1) or (P_lacustris_contig291_8398_1) or (P_lacustris_contig175_4643_1) or (P_lacustris_contig196_5531_1) or (P_lacustris_contig175_4642_1 and P_lacustris_contig175_4643_1) or (P_lacustris_contig175_4642_1) or (P_lacustris_contig1603_3922_1 and P_lacustris_contig53_11693_1).
- a (3R,7Z)-3-hydroxytetradec-7-enoyl-[acp] -> a (2E,7Z)-tetradeca-2,7-dienoyl-[acp] + H2O in the cytosol. RXN-10656, encoded by (predicted_S_latissima_F_contig394_11017_1_vs_P-lacustris_contig366) or (predicted_Ecto_sp9_F_contig2858_7908_1_vs_P-lacustris_contig366) or (predicted_Ecto_sp6_S_contig16_4422_1_vs_P-lacustris_contig366) or (predicted_Ecto_sp13_S_contig3262_11029_1_vs_P-lacustris_contig366) or (predicted_F_serratus_M_contig326_10484_1_vs_P-lacustris_contig366) or (predicted_Ecto_sp1_M_contig1540_3030_1_vs_P-lacustris_contig366) or (predicted_E_fasciculatus_M_contig39_11955_1_vs_P-lacustris_contig366) or (predicted_gene_172783_vs_P-lacustris_contig366) or (predicted_A_nodosum_M_contig69_70_1_vs_P-lacustris_contig366) or (predicted_D_dudresnayi_contig2173_9308_1_vs_P-lacustris_contig366) or (predicted_Ecto_sp3_F_contig2813_8382_1_vs_P-lacustris_contig366) or (predicted_P_littoralis_Contig116_20_1_vs_P-lacustris_contig366) or (predicted_Ecto_sp5_F_contig3671_9235_1_vs_P-lacustris_contig366) or (predicted_H_paniculata_contig8360_16377_1_vs_P-lacustris_contig366) or (predicted_E_crouaniorum_2c_M_contig34_10417_1_vs_P-lacustris_contig366) or (predicted_S_fusiforme_g2674_t1_vs_P-lacustris_contig366) or (predicted_S_ischiensis_contig25_7880_1_vs_P-lacustris_contig366) or (predicted_Ec_06_001380_1_vs_P-lacustris_contig366) or (predicted_C_tenellus_contig148_3_1_vs_P-lacustris_contig366) or (predicted_C_linearis_contig114_1592_1_vs_P-lacustris_contig366) or (predicted_M_clavaeformis_F_contig3994_12429_1_vs_P-lacustris_contig366) or (predicted_D_dichotoma_M_contig1250_1968_1_vs_P-lacustris_contig366).
- a (2E,7Z)-tetradeca-2,7-dienoyl-[acp] + NADH + H+ -> a (7Z)-tetradec-7-enoyl-[acp] + NAD+ in the cytosol. RXN-10657, encoded by (P_lacustris_contig506_11404_1) or (P_lacustris_contig1792_4821_1).
- a (7Z)-tetradec-7-enoyl-[acp] + a malonyl-[acp] + H+ -> a (9Z)-3-oxohexadec-9-enoyl-[acp] + a soluble [acyl-carrier protein] + CO2 in the cytosol. RXN-10658, encoded by (P_lacustris_contig264_7906_1 and P_lacustris_contig264_7907_1) or (P_lacustris_contig285_8285_1) or (P_lacustris_contig264_7907_1) or (P_lacustris_contig1183_1393_1) or (P_lacustris_contig264_7906_1) or (P_lacustris_contig264_7906_1 and P_lacustris_contig264_7907_1 and P_lacustris_contig285_8285_1).
- a (9Z)-3-oxohexadec-9-enoyl-[acp] + NADPH + H+ -> a (3R,9Z)-3-hydroxyhexadec-9-enoyl-[acp] + NADP+ in the cytosol. RXN-10659, encoded by (P_lacustris_contig1603_3922_1 and P_lacustris_contig53_11693_1) or (P_lacustris_contig221_6568_1) or (P_lacustris_contig291_8398_1) or (P_lacustris_contig1567_3716_1) or (P_lacustris_contig175_4643_1) or (P_lacustris_contig1603_3922_1) or (P_lacustris_contig175_4642_1) or (P_lacustris_contig196_5531_1) or (P_lacustris_contig175_4642_1 and P_lacustris_contig175_4643_1).
- a (3R,9Z)-3-hydroxyhexadec-9-enoyl-[acp] -> a (2E,9Z)-hexadeca-2,9-dienoyl-[acp] + H2O in the cytosol. RXN-10660, encoded by (predicted_S_latissima_F_contig394_11017_1_vs_P-lacustris_contig366) or (predicted_Ecto_sp9_F_contig2858_7908_1_vs_P-lacustris_contig366) or (predicted_Ecto_sp6_S_contig16_4422_1_vs_P-lacustris_contig366) or (predicted_Ecto_sp13_S_contig3262_11029_1_vs_P-lacustris_contig366) or (predicted_F_serratus_M_contig326_10484_1_vs_P-lacustris_contig366) or (predicted_Ecto_sp1_M_contig1540_3030_1_vs_P-lacustris_contig366) or (predicted_E_fasciculatus_M_contig39_11955_1_vs_P-lacustris_contig366) or (predicted_gene_172783_vs_P-lacustris_contig366) or (predicted_A_nodosum_M_contig69_70_1_vs_P-lacustris_contig366) or (predicted_D_dudresnayi_contig2173_9308_1_vs_P-lacustris_contig366) or (predicted_Ecto_sp3_F_contig2813_8382_1_vs_P-lacustris_contig366) or (predicted_P_littoralis_Contig116_20_1_vs_P-lacustris_contig366) or (predicted_Ecto_sp5_F_contig3671_9235_1_vs_P-lacustris_contig366) or (predicted_H_paniculata_contig8360_16377_1_vs_P-lacustris_contig366) or (predicted_E_crouaniorum_2c_M_contig34_10417_1_vs_P-lacustris_contig366) or (predicted_S_fusiforme_g2674_t1_vs_P-lacustris_contig366) or (predicted_S_ischiensis_contig25_7880_1_vs_P-lacustris_contig366) or (predicted_Ec_06_001380_1_vs_P-lacustris_contig366) or (predicted_C_tenellus_contig148_3_1_vs_P-lacustris_contig366) or (predicted_C_linearis_contig114_1592_1_vs_P-lacustris_contig366) or (predicted_M_clavaeformis_F_contig3994_12429_1_vs_P-lacustris_contig366) or (predicted_D_dichotoma_M_contig1250_1968_1_vs_P-lacustris_contig366).
- NADH + a (2E,9Z)-hexadeca-2,9-dienoyl-[acp] + H+ -> a palmitoleoyl-[acp] + NAD+ in the cytosol. RXN-10661, encoded by (P_lacustris_contig506_11404_1) or (P_lacustris_contig1792_4821_1).
- a palmitoleoyl-[acp] + H2O -> palmitoleate + a soluble [acyl-carrier protein] + H+ in the cytosol. myristoyl-[acyl-carrier-protein] hydrolase, encoded by (P_lacustris_contig32_8827_1) or (P_lacustris_contig128_2024_1) or (P_lacustris_contig128_2024_1 and P_lacustris_contig118_1355_1) or (P_lacustris_contig118_1355_1).

Genes: P_lacustris_contig264_7907_1, P_lacustris_contig1183_1393_1, P_lacustris_contig285_8285_1, P_lacustris_contig264_7906_1, P_lacustris_contig1567_3716_1, P_lacustris_contig221_6568_1, P_lacustris_contig1603_3922_1, P_lacustris_contig291_8398_1, P_lacustris_contig175_4643_1, P_lacustris_contig196_5531_1, P_lacustris_contig175_4642_1, P_lacustris_contig53_11693_1, predicted_S_latissima_F_contig394_11017_1_vs_P-lacustris_contig366, predicted_Ecto_sp9_F_contig2858_7908_1_vs_P-lacustris_contig366, predicted_Ecto_sp6_S_contig16_4422_1_vs_P-lacustris_contig366, predicted_Ecto_sp13_S_contig3262_11029_1_vs_P-lacustris_contig366, predicted_F_serratus_M_contig326_10484_1_vs_P-lacustris_contig366, predicted_Ecto_sp1_M_contig1540_3030_1_vs_P-lacustris_contig366, predicted_E_fasciculatus_M_contig39_11955_1_vs_P-lacustris_contig366, predicted_gene_172783_vs_P-lacustris_contig366, predicted_A_nodosum_M_contig69_70_1_vs_P-lacustris_contig366, predicted_D_dudresnayi_contig2173_9308_1_vs_P-lacustris_contig366, predicted_Ecto_sp3_F_contig2813_8382_1_vs_P-lacustris_contig366, predicted_P_littoralis_Contig116_20_1_vs_P-lacustris_contig366, predicted_Ecto_sp5_F_contig3671_9235_1_vs_P-lacustris_contig366, predicted_H_paniculata_contig8360_16377_1_vs_P-lacustris_contig366, predicted_E_crouaniorum_2c_M_contig34_10417_1_vs_P-lacustris_contig366, predicted_S_fusiforme_g2674_t1_vs_P-lacustris_contig366, predicted_S_ischiensis_contig25_7880_1_vs_P-lacustris_contig366, predicted_Ec_06_001380_1_vs_P-lacustris_contig366, predicted_C_tenellus_contig148_3_1_vs_P-lacustris_contig366, predicted_C_linearis_contig114_1592_1_vs_P-lacustris_contig366, predicted_M_clavaeformis_F_contig3994_12429_1_vs_P-lacustris_contig366, predicted_D_dichotoma_M_contig1250_1968_1_vs_P-lacustris_contig366, P_lacustris_contig506_11404_1, P_lacustris_contig1792_4821_1, P_lacustris_contig32_8827_1, P_lacustris_contig128_2024_1, P_lacustris_contig118_1355_1